Galactose metabolism in Sinorhizobium sojae CCBAU 05684

Class: Carbohydrate metabolism. Proteins placed by automatic annotation (unreviewed entries).

Member: UDP-glucose 4-epimerase (EC 5.1.3.2). Genes: SJ05684_c01670 (A0A249P7D2), SJ05684_c19750 (A0A249PCI1), SJ05684_b48380 (A0A249PIR1)
  UDP-alpha-D-glucose = UDP-alpha-D-galactose [RHEA:22168]
